Organism: Streptomyces tirandamycinicus. Proteins placed by automatic annotation (unreviewed entries).

Sub-pathway: L-ectoine from L-aspartate 4-semialdehyde
Step 1 of 3: diaminobutyrate--2-oxoglutarate transaminase (EC 2.6.1.76). Genes: ectB (DDW44_02710, A0A2S1SN50)
  L-2,4-diaminobutanoate + 2-oxoglutarate = L-aspartate 4-semialdehyde + L-glutamate [RHEA:11160]
Step 2 of 3: diaminobutyrate acetyltransferase (EC 2.3.1.178). Genes: ectA (DDW44_02705, A0A2S1SN37)
  L-2,4-diaminobutanoate + acetyl-CoA = (2S)-4-acetamido-2-aminobutanoate + CoA + H(+) [RHEA:16901]
Step 3 of 3: ectoine synthase (EC 4.2.1.108). Genes: ectC (DDW44_02715, A0A2S1SN88)
  (2S)-4-acetamido-2-aminobutanoate = L-ectoine + H2O [RHEA:17281]

Pathway: ectoine biosynthesis (amine and polyamine biosynthesis) in Streptomyces tirandamycinicus.
